Pathway: Arginine biosynthesis - Chryseobacterium gotjawalense
KEGG pathway chrc00220
Organism: Chryseobacterium gotjawalense (Prokaryotes > Bacteria > Bacteroidota > Chryseobacterium)
The steps and any description are KEGG's general ones. This genome's genes are matched to them by orthology.
Class: Metabolism > Amino acid metabolism

[Arginine biosynthesis, glutamate => acetylcitrulline => arginine (module M00845, partly present)]
Step 1: L-Glutamate => N-Acetyl-L-glutamate. Reaction R00259. No gene is listed for this step.
Step 2: N-Acetyl-L-glutamate => N-Acetyl-L-glutamate 5-phosphate. ATP + N-Acetyl-L-glutamate <=> ADP + N-Acetyl-L-glutamate 5-phosphate (R02649, EC 2.7.2.8). Catalysed by acetylglutamate kinase: argB (QGN23_05450).
Step 3: N-Acetyl-L-glutamate 5-phosphate => N-Acetyl-L-glutamate 5-semialdehyde. N-Acetyl-L-glutamate 5-semialdehyde + Orthophosphate + NADP+ <=> N-Acetyl-L-glutamate 5-phosphate + NADPH + H+ (R03443, EC 1.2.1.38). Catalysed by N-acetyl-gamma-glutamyl-phosphate reductase: argC (QGN23_05465).
Step 4: N-Acetyl-L-glutamate 5-semialdehyde => N-Acetylornithine. N-Acetylornithine + 2-Oxoglutarate <=> N-Acetyl-L-glutamate 5-semialdehyde + L-Glutamate (R02283, EC 2.6.1.11). Catalysed by acetylornithine/N-succinyldiaminopimelate aminotransferase: QGN23_05460, QGN23_14560.
Step 5: N-Acetylornithine + Carbamoyl phosphate => N-Acetyl-L-citrulline. Reaction R07245. No gene is listed for this step.
Step 6: N-Acetyl-L-citrulline => L-Citrulline. N-Acetyl-L-citrulline + H2O <=> Acetate + L-Citrulline (R09107, EC 3.5.1.16). Catalysed by acetylornithine deacetylase: QGN23_05445.
Step 7: L-Citrulline + L-Aspartate => N-(L-Arginino)succinate. ATP + L-Citrulline + L-Aspartate <=> AMP + Diphosphate + N-(L-Arginino)succinate (R01954, EC 6.3.4.5). Catalysed by argininosuccinate synthase: QGN23_05470.
Step 8: N-(L-Arginino)succinate => L-Arginine + Fumarate. N-(L-Arginino)succinate <=> Fumarate + L-Arginine (R01086, EC 4.3.2.1). Catalysed by argininosuccinate lyase: argH (QGN23_05440).

[Ornithine-ammonia cycle (module M00978, partly present)]
Step 1: Ammonia => L-Glutamine. ATP + L-Glutamate + Ammonia <=> ADP + Orthophosphate + L-Glutamine (R00253, EC 6.3.1.2). Catalysed by glutamine synthetase: QGN23_10530.
Step 2: L-Glutamine => Carbamoyl phosphate. 2 ATP + L-Glutamine + HCO3- + H2O <=> 2 ADP + Orthophosphate + L-Glutamate + Carbamoyl phosphate (R00575, EC 6.3.5.5). Catalysed by carbamoyl-phosphate synthase large subunit: carB (QGN23_05415); carbamoyl-phosphate synthase small subunit: QGN23_05425.
Step 3: Carbamoyl phosphate => L-Citrulline. Reaction R01398. No gene is listed for this step.
Step 4: L-Citrulline => N-(L-Arginino)succinate. Reaction R01954 (QGN23_05470), as in step 7 of module M00845.
Step 5: N-(L-Arginino)succinate => L-Arginine. Reaction R01086 (argH), as in step 8 of module M00845.
Step 6: L-Arginine => CO2 + Ammonia. Reaction R13308. No gene is listed for this step.

[Further reactions]
  N-Acetylornithine => L-Ornithine. N-Acetylornithine + H2O <=> Acetate + L-Ornithine (R00669, EC 3.5.1.16). Catalysed by acetylornithine deacetylase: QGN23_05445.
  L-Glutamate <=> Ammonia. L-Glutamate + NADP+ + H2O <=> 2-Oxoglutarate + Ammonia + NADPH + H+ (R00248, EC 1.4.1.4). Catalysed by glutamate dehydrogenase (NADP+): gdhA (QGN23_10420).
  L-Glutamine => Ammonia. L-Glutamine + H2O <=> L-Glutamate + Ammonia (R00256, EC 3.5.1.2, 6.3.5.5). Catalysed by glutaminase: QGN23_10455; carbamoyl-phosphate synthase large subunit: carB; carbamoyl-phosphate synthase small subunit: QGN23_05425.
  Urea => Ammonia + HCO3-. Urea + 2 H2O <=> HCO3- + 2 Ammonia (R13420, EC 3.5.1.5). Catalysed by urease subunit alpha: ureC (QGN23_13950); urease subunit beta: ureB (QGN23_13955); urease subunit gamma: ureA (QGN23_13960).
  2-Oxoglutarate => L-Glutamate. L-Aspartate + 2-Oxoglutarate <=> Oxaloacetate + L-Glutamate (R00355, EC 2.6.1.1). Catalysed by aspartate aminotransferase: QGN23_02230, QGN23_02440, QGN23_12295.
